Organism: Steccherinum ochraceum. Proteins placed by automatic annotation (unreviewed entries).

Member: sulfate adenylyltransferase (EC 2.7.7.4). Genes: MET3 (EIP91_008332, A0A4R0RU51)
  sulfate + ATP + H(+) = adenosine 5'-phosphosulfate + diphosphate [RHEA:18133]

Pathway: sulfate assimilation (sulfur metabolism) in Steccherinum ochraceum.
